Organism: Allium sativum
Source: MapMan bin assignment (PLAZA 5.0)

Genes assigned to this bin (1):
- Asa0G04745

MapMan bin: Coenzyme metabolism > chlorophyll metabolism > chlorophyll biosynthesis > de novo phytyl-diphosphate biosynthesis > geranylgeranyl reductase (CHLP)
Identifier: 7.13.1.8.1
Parent bin: Coenzyme metabolism > chlorophyll metabolism > chlorophyll biosynthesis > de novo phytyl-diphosphate biosynthesis
